Starch and sucrose metabolism in Paeniclostridium sordellii JGS445
Subsystem of AGORA2 Paeniclostridium sordellii JGS445, a genome-scale metabolic model of Paeniclostridium sordellii JGS445, version 2.01. It holds 4 reactions and 4 genes.
Reactions are grouped by the subsystem they have in other AGORA2 strains.

reaction | equation | compartment | EC | gene rule | PMID
GLCS1: glycogen synthase (ADPGlc) | ADP alpha-D-glucoside(2-) → ADP + Glycogen + proton | cytoplasm | 2.4.1.21 | Paeniclostridium_sordellii_JGS445__.RAST.CDS.3142 | -
GLCP: glycogen phosphorylase | Glycogen + hydrogenphosphate → D-Glucose 1-phosphate | cytoplasm | - | Paeniclostridium_sordellii_JGS445__.RAST.CDS.3141 | -
MALT: Alpha-Glucosidase | Water + Maltose → 2 D-glucose | cytoplasm | 3.2.1.20 | Paeniclostridium_sordellii_JGS445__.RAST.CDS.862 | -
MALTATr: maltose O-acetyltransferase | Acetyl-CoA + Maltose ⇌ Acetyl-maltose + Coenzyme A | cytoplasm | 2.3.1.79 | Paeniclostridium_sordellii_JGS445__.RAST.CDS.863 | -